A KEGG organism pathway
Organism: Sphingopyxis indica (Prokaryotes > Bacteria > Alphaproteobacteria > Sphingopyxis)
Derived from the reference map by orthology, which does not show that the pathway is active here.
Only part of this genome's gene assignments is listed here.

Reaction sequence 1
Step 1: D-Fructose 6-phosphate + D-Glyceraldehyde 3-phosphate <=> D-Erythrose 4-phosphate + D-Xylulose 5-phosphate (R01067, EC 2.2.1.1). Catalysed by transketolase: tkt (KNJ79_11270).
Step 2: D-Erythrose 4-phosphate + D-Fructose 6-phosphate <=> Sedoheptulose 7-phosphate + D-Glyceraldehyde 3-phosphate. Sedoheptulose 7-phosphate + D-Glyceraldehyde 3-phosphate <=> D-Erythrose 4-phosphate + D-Fructose 6-phosphate (R08575, EC 2.2.1.2). Catalysed by transaldolase: fsa (KNJ79_12595).
Step 3: Sedoheptulose 7-phosphate + D-Glyceraldehyde 3-phosphate <=> D-Ribose 5-phosphate + D-Xylulose 5-phosphate (R01641, EC 2.2.1.1). Catalysed by transketolase: tkt.
Step 4: D-Xylulose 5-phosphate <=> D-Ribulose 5-phosphate. D-Ribulose 5-phosphate <=> D-Xylulose 5-phosphate (R01529, EC 5.1.3.1). Catalysed by ribulose-phosphate 3-epimerase: KNJ79_02835.
Step 5: D-Ribulose 5-phosphate <=> D-Ribose 5-phosphate. D-Ribose 5-phosphate <=> D-Ribulose 5-phosphate (R01056, EC 5.3.1.6). Catalysed by ribose 5-phosphate isomerase B: rpiB (KNJ79_11765).

Reaction sequence 2 (genes listed for only part of it)
Step 1: beta-D-Glucose 6-phosphate => D-Glucono-1,5-lactone 6-phosphate. beta-D-Glucose 6-phosphate + NADP+ <=> D-Glucono-1,5-lactone 6-phosphate + NADPH + H+ (R02736, EC 1.1.1.363, 1.1.1.49). Catalysed by glucose-6-phosphate 1-dehydrogenase: zwf (KNJ79_22040). Alternatively: beta-D-Glucose 6-phosphate + NAD+ <=> D-Glucono-1,5-lactone 6-phosphate + NADH + H+ (R10907, EC 1.1.1.363). Catalysed by glucose-6-phosphate 1-dehydrogenase: zwf.
Step 2: D-Glucono-1,5-lactone 6-phosphate => 6-Phospho-D-gluconate. Reaction R02035.
Step 3: 6-Phospho-D-gluconate => D-Ribulose 5-phosphate. 6-Phospho-D-gluconate + NADP+ <=> D-Ribulose 5-phosphate + CO2 + NADPH + H+ (R01528, EC 1.1.1.44). Catalysed by 6-phosphogluconate dehydrogenase: gnd (KNJ79_15345). Alternatively: 6-Phospho-D-gluconate + NAD+ <=> D-Ribulose 5-phosphate + CO2 + NADH + H+ (R10221, EC 1.1.1.343). Catalysed by 6-phosphogluconate dehydrogenase: gnd.
Step 4: D-Ribulose 5-phosphate <=> D-Xylulose 5-phosphate. Reaction R01529 (KNJ79_02835), as in step 4 of reaction sequence 1.
Step 5: From the product of step 3: D-Ribulose 5-phosphate <=> D-Ribose 5-phosphate. Reaction R01056 (rpiB), as in step 5 of reaction sequence 1.
Step 6: D-Ribose 5-phosphate + D-Xylulose 5-phosphate <=> Sedoheptulose 7-phosphate + D-Glyceraldehyde 3-phosphate. Reaction R01641 (tkt), as in step 3 of reaction sequence 1.
Step 7: Sedoheptulose 7-phosphate + D-Glyceraldehyde 3-phosphate <=> D-Erythrose 4-phosphate + D-Fructose 6-phosphate. Reaction R08575 (fsa), as in step 2 of reaction sequence 1.
Step 8: D-Erythrose 4-phosphate + D-Xylulose 5-phosphate <=> D-Fructose 6-phosphate + D-Glyceraldehyde 3-phosphate. Reaction R01067 (tkt), as in step 1 of reaction sequence 1.
Step 9: D-Fructose 6-phosphate <=> alpha-D-Glucose 6-phosphate. alpha-D-Glucose 6-phosphate <=> D-Fructose 6-phosphate (R13199, EC 5.3.1.9). Catalysed by glucose-6-phosphate isomerase: pgi (KNJ79_09685).
Step 10: alpha-D-Glucose 6-phosphate <=> beta-D-Glucose 6-phosphate (R02739, EC 5.3.1.9). Catalysed by glucose-6-phosphate isomerase: pgi.

Reaction sequence 3 (genes listed for only part of it)
Step 1: beta-D-Glucose 6-phosphate => D-Glucono-1,5-lactone 6-phosphate. Reaction R02736 (zwf), as in step 1 of reaction sequence 2.
Step 2: D-Glucono-1,5-lactone 6-phosphate => 6-Phospho-D-gluconate. Reaction R02035.
Step 3: 6-Phospho-D-gluconate => 2-Dehydro-3-deoxy-6-phospho-D-gluconate. 6-Phospho-D-gluconate <=> 2-Dehydro-3-deoxy-6-phospho-D-gluconate + H2O (R02036, EC 4.2.1.12). Catalysed by phosphogluconate dehydratase: edd (KNJ79_22030).
Step 4: 2-Dehydro-3-deoxy-6-phospho-D-gluconate <=> D-Glyceraldehyde 3-phosphate + Pyruvate (R05605, EC 4.1.2.14). Catalysed by 2-dehydro-3-deoxyphosphogluconate aldolase / (4S)-4-hydroxy-2-oxoglutarate aldolase: eda (KNJ79_22025).

Further reactions
- D-Fructose 1,6-bisphosphate <=> D-Glyceraldehyde 3-phosphate. D-Fructose 1,6-bisphosphate <=> Glycerone phosphate + D-Glyceraldehyde 3-phosphate (R01068, EC 4.1.2.13). Catalysed by fructose-bisphosphate aldolase, class I: KNJ79_11255.
- D-Ribose 5-phosphate <=> 5-Phospho-alpha-D-ribose 1-diphosphate. ATP + D-Ribose 5-phosphate <=> AMP + 5-Phospho-alpha-D-ribose 1-diphosphate (R01049, EC 2.7.6.1). Catalysed by ribose-phosphate pyrophosphokinase: KNJ79_18870.
- 2-Dehydro-3-deoxy-D-gluconate => 2-Dehydro-3-deoxy-6-phospho-D-gluconate. ATP + 2-Dehydro-3-deoxy-D-gluconate <=> ADP + 2-Dehydro-3-deoxy-6-phospho-D-gluconate (R01541, EC 2.7.1.45). Catalysed by 2-dehydro-3-deoxygluconokinase: KNJ79_12415.
- D-Fructose 1,6-bisphosphate => D-Fructose 6-phosphate. D-Fructose 1,6-bisphosphate + H2O <=> D-Fructose 6-phosphate + Orthophosphate (R00762, EC 3.1.3.11). Catalysed by fructose-1,6-bisphosphatase II / sedoheptulose-1,7-bisphosphatase: glpX (KNJ79_17610).
- alpha-D-Glucose 6-phosphate <=> beta-D-Fructose 6-phosphate (R02740, EC 5.3.1.9). Catalysed by glucose-6-phosphate isomerase: pgi.
- D-Glucono-1,5-lactone => D-Gluconic acid. D-Glucono-1,5-lactone + H2O <=> D-Gluconic acid (R01519, EC 3.1.1.17). Catalysed by gluconolactonase: KNJ79_16940.

The pathway described above: Pentose phosphate pathway - Sphingopyxis indica
KEGG pathway sina00030
Class: Metabolism > Carbohydrate metabolism

The pentose phosphate pathway is a process of glucose turnover that produces NADPH as reducing equivalents and pentoses as essential parts of nucleotides. There are two different phases in the pathway. One is irreversible oxidative phase in which glucose-6P is converted to ribulose-5P by oxidative decarboxylation, and NADPH is generated. The other is reversible non-oxidative phase in which phosphorylated sugars are interconverted to generate xylulose-5P, ribulose-5P, and ribose-5P. Phosphoribosyl pyrophosphate (PRPP) formed from ribose-5P is an activated compound used in the biosynthesis of histidine and purine/pyrimidine nucleotides. This pathway map also shows the Entner-Doudoroff pathway where 6-P-gluconate is dehydrated and then cleaved into pyruvate and glyceraldehyde-3P.

Modules complete in this genome
- Glucuronate degradation, glucuronate => pyruvate + glyceraldehyde-3P (M00061)
- PRPP biosynthesis, ribose-5P => PRPP (M00005)
- Pentose phosphate pathway, non-oxidative phase, fructose-6P => ribose-5P (M00007)
